A KEGG organism pathway
Organism: Lachnoclostridium phytofermentans (Prokaryotes > Bacteria > Clostridia > Lachnoclostridium)
The steps and any description are KEGG's general ones. This genome's genes are matched to them by orthology.

Reaction sequence 1:
Step 1: UDP-glucose => UDP-glucuronate. UDP-glucose + H2O + 2 NAD+ <=> UDP-glucuronate + 2 NADH + 2 H+ (R00286, EC 1.1.1.22). Catalysed by UDPglucose 6-dehydrogenase: Cphy_1210.
Step 2: UDP-glucuronate <=> UDP-D-galacturonate (R01385, EC 5.1.3.6). Catalysed by UDP-glucuronate 4-epimerase: Cphy_1211.

Further reactions:
  beta-D-Glucuronoside => D-Glucuronate. H2O + beta-D-Glucuronoside <=> D-Glucuronate + Alcohol (R01478, EC 3.2.1.31). Catalysed by beta-glucuronidase: Cphy_0530.
  L-Ribulose 5-phosphate <=> D-Xylulose 5-phosphate (R05850, EC 5.1.3.4). Catalysed by L-ribulose-5-phosphate 4-epimerase: Cphy_3928.
  D-Glucuronolactone <=> D-Glucarate. D-Glucuronolactone + NAD+ + 2 H2O <=> D-Glucarate + NADH + H+ (R02957, EC 1.2.1.3). Catalysed by aldehyde dehydrogenase (NAD+): Cphy_0958, Cphy_3041.
  2,5-Dioxopentanoate <=> 2-Oxoglutarate. 2,5-Dioxopentanoate + NADP+ + H2O <=> 2-Oxoglutarate + NADPH + H+ (R00264, EC 1.2.1.3). Catalysed by aldehyde dehydrogenase (NAD+): Cphy_0958, Cphy_3041.
  3-Dehydro-L-gulonate <=> (4R,5S)-4,5,6-Trihydroxy-2,3-dioxohexanoate. 3-Dehydro-L-gulonate + NAD+ <=> (4R,5S)-4,5,6-Trihydroxy-2,3-dioxohexanoate + NADH + H+ (R02637, EC 1.1.1.130). Catalysed by 3-dehydro-L-gulonate 2-dehydrogenase: Cphy_1597.
  3-Dehydro-L-gulonate <=> (4R,5S)-4,5,6-Trihydroxy-2,3-dioxohexanoate. 3-Dehydro-L-gulonate + NADP+ <=> (4R,5S)-4,5,6-Trihydroxy-2,3-dioxohexanoate + NADPH + H+ (R02639, EC 1.1.1.130). Catalysed by 3-dehydro-L-gulonate 2-dehydrogenase: Cphy_1597.

Name of this pathway: Ascorbate and aldarate metabolism - Lachnoclostridium phytofermentans
KEGG pathway cpy00053
Class: Metabolism > Carbohydrate metabolism

Modules complete in this genome:
  UDP-GlcA/GalA biosynthesis, UDP-Glc => UDP-GlcA => UDP-GalA (M00999)
